A KEGG organism pathway
Organism: Methanothermobacter sp. THM-1 (Prokaryotes > Archaea > Methanobacteriota > Methanothermobacter)
Derived from the reference map by orthology, which does not show that the pathway is active here.

[Reaction sequence 1 (genes listed for only part of it)]
1) Acetyl-CoA <=> Acetoacetyl-CoA. 2 Acetyl-CoA <=> CoA + Acetoacetyl-CoA (R00238, EC 2.3.1.9). Catalysed by acetyl-CoA C-acetyltransferase: FZP57_05550.
2) Acetoacetyl-CoA + Acetyl-CoA => (S)-3-Hydroxy-3-methylglutaryl-CoA. (S)-3-Hydroxy-3-methylglutaryl-CoA + CoA <=> Acetyl-CoA + H2O + Acetoacetyl-CoA (R01978, EC 2.3.3.10). Catalysed by hydroxymethylglutaryl-CoA synthase: FZP57_05545.
3) (S)-3-Hydroxy-3-methylglutaryl-CoA => (R)-Mevalonate. (R)-Mevalonate + CoA + 2 NADP+ <=> (S)-3-Hydroxy-3-methylglutaryl-CoA + 2 NADPH + 2 H+ (R02082, EC 1.1.1.34). Catalysed by hydroxymethylglutaryl-CoA reductase (NADPH): hmgA (FZP57_04445).
4) (R)-Mevalonate => (R)-5-Phosphomevalonate. ATP + (R)-Mevalonate <=> ADP + (R)-5-Phosphomevalonate (R02245, EC 2.7.1.36). Catalysed by mevalonate kinase: mvk (FZP57_02370).
5) (R)-5-Phosphomevalonate => trans-Anhydromevalonate 5-phosphate. (R)-5-Phosphomevalonate <=> trans-Anhydromevalonate 5-phosphate + H2O (R12894, EC 4.2.1.182). Catalysed by phosphomecalonate degydratase small subunit: FZP57_00285; phosphomecalonate degydratase large subunit: FZP57_08815.
6) trans-Anhydromevalonate 5-phosphate => Isopentenyl phosphate. trans-Anhydromevalonate 5-phosphate <=> Isopentenyl phosphate + CO2 (R12895, EC 4.1.1.126). Catalysed by flavin prenyltransferase: FZP57_02660; anhydromevalonate phosphate decarboxylase: FZP57_08685.
7) From the product of step 3: (R)-Mevalonate => (R)-Mevalonate 3-phosphate. Reaction R10779. No gene is listed for this step.
8) (R)-Mevalonate 3-phosphate => (R)-Mevalonate 3,5-bisphosphate. Reaction R10780. No gene is listed for this step.
9) (R)-Mevalonate 3,5-bisphosphate => Isopentenyl phosphate. Reaction R10781. No gene is listed for this step.
10) Isopentenyl phosphate => Isopentenyl diphosphate. ATP + Isopentenyl phosphate <=> ADP + Isopentenyl diphosphate (R10093, EC 2.7.4.26). Catalysed by isopentenyl phosphate kinase: FZP57_02375.
11) Isopentenyl diphosphate <=> Dimethylallyl diphosphate (R01123, EC 5.3.3.2). Catalysed by isopentenyl-diphosphate Delta-isomerase: FZP57_02380.

[Reaction sequence 2]
1) Dimethylallyl diphosphate + Isopentenyl diphosphate => Geranyl diphosphate. Dimethylallyl diphosphate + Isopentenyl diphosphate <=> Diphosphate + Geranyl diphosphate (R01658, EC 2.5.1.1). Catalysed by geranylgeranyl diphosphate synthase, type I: FZP57_02390.
2) Geranyl diphosphate + Isopentenyl diphosphate => trans,trans-Farnesyl diphosphate. Geranyl diphosphate + Isopentenyl diphosphate <=> Diphosphate + trans,trans-Farnesyl diphosphate (R02003, EC 2.5.1.10). Catalysed by geranylgeranyl diphosphate synthase, type I: FZP57_02390.
3) trans,trans-Farnesyl diphosphate + Isopentenyl diphosphate => Geranylgeranyl diphosphate. trans,trans-Farnesyl diphosphate + Isopentenyl diphosphate <=> Diphosphate + Geranylgeranyl diphosphate (R02061, EC 2.5.1.29). Catalysed by geranylgeranyl diphosphate synthase, type I: FZP57_02390.

[Further reactions]
- Geranylgeranyl diphosphate => tritrans,heptacis-Undecaprenyl diphosphate. Geranylgeranyl diphosphate + 7 Isopentenyl diphosphate <=> 7 Diphosphate + tritrans,heptacis-Undecaprenyl diphosphate (R09730, EC 2.5.1.89). Catalysed by tritrans,polycis-undecaprenyl-diphosphate synthase [geranylgeranyl-diphosphate specific]: uppS (FZP57_03065).

[Compounds on the reference map, across all species]
Pyruvate; Acetyl-CoA; D-Glyceraldehyde 3-phosphate; Isopentenyl diphosphate; Dimethylallyl diphosphate; Acetoacetyl-CoA; Geranyl diphosphate; Geranylgeranyl diphosphate; (S)-3-Hydroxy-3-methylglutaryl-CoA; (R)-Mevalonate; trans,trans-Farnesyl diphosphate; (R)-5-Phosphomevalonate; (2E,6E)-Farnesol; (R)-5-Diphosphomevalonate; all-trans-Hexaprenyl diphosphate; cis-1,4-Polyisoprene; 2-trans,6-trans-Farnesal; all-trans-Nonaprenyl diphosphate; all-trans-Octaprenyl diphosphate; all-trans-Heptaprenyl diphosphate; all-trans-Pentaprenyl diphosphate; Protein C-terminal S-farnesyl-L-cysteine; di-trans,poly-cis-Undecaprenyl diphosphate; Protein C-terminal S-farnesyl-L-cysteine methyl ester; Phytyl diphosphate; ditrans,polycis-Polyprenyl diphosphate; Polyprenol; 2-C-Methyl-D-erythritol 4-phosphate; 4-(Cytidine 5'-diphospho)-2-C-methyl-D-erythritol; 2-Phospho-4-(cytidine 5'-diphospho)-2-C-methyl-D-erythritol; 1-Deoxy-D-xylulose 5-phosphate; 2-C-Methyl-D-erythritol 2,4-cyclodiphosphate; 1-Hydroxy-2-methyl-2-butenyl 4-diphosphate; Isoprene; 2-cis,6-trans-Farnesyl diphosphate; all-trans-Decaprenyl diphosphate; trans,octacis-Decaprenyl diphosphate; Farnesylcysteine; 2-cis,6-cis-Farnesyl diphosphate; tritrans,heptacis-Undecaprenyl diphosphate; trans,polycis-Polyprenyl diphosphate; S-Farnesyl protein; trans,trans-Farnesyl phosphate; Isopentenyl phosphate; (R)-Mevalonate 3-phosphate; (R)-Mevalonate 3,5-bisphosphate; trans-Anhydromevalonate 5-phosphate

This pathway is Terpenoid backbone biosynthesis - Methanothermobacter sp. THM-1.
KEGG pathway mthm00900
Class: Metabolism > Metabolism of terpenoids and polyketides

Terpenoids, also known as isoprenoids, are a large class of natural products consisting of isoprene (C5) units. There are two biosynthetic pathways, the mevalonate pathway and the non-mevalonate pathway or the MEP/DOXP pathway, for the terpenoid building blocks: isopentenyl diphosphate (IPP) and dimethylallyl diphosphate (DMAPP). The action of prenyltransferases then generates higher-order building blocks: geranyl diphosphate (GPP), farsenyl diphosphate (FPP), and geranylgeranyl diphosphate (GGPP), which are the precursors of monoterpenoids (C10), sesquiterpenoids (C15), and diterpenoids (C20), respectively. Condensation of these building blocks gives rise to the precursors of sterols (C30) and carotenoids (C40). The MEP/DOXP pathway is absent in higher animals and fungi, but in green plants the MEP/DOXP and mevalonate pathways co-exist in separate cellular compartments. The MEP/DOXP pathway, operating in the plastids, is responsible for the formation of essential oil monoterpenes and linalyl acetate, some sesquiterpenes, diterpenes, and carotenoids and phytol. The mevalonate pathway, operating in the cytosol, gives rise to triterpenes, sterols, and most sesquiterpenes.

[Modules complete in this genome]
- C10-C20 isoprenoid biosynthesis, bacteria (M00364)
- C10-C20 isoprenoid biosynthesis, archaea (M00365)
- C5 isoprenoid biosynthesis, mevalonate pathway, archaea (M00849)

[Related pathways]
- Glycolysis / Gluconeogenesis; Ubiquinone and other terpenoid-quinone biosynthesis; Cysteine and methionine metabolism; Carotenoid biosynthesis
